One subsystem of Photobacterium_phosphoreum_S22_bc18_testmultiplegenomes (TheMEMOLab/SalmonMicrobialGenomeAtlas_SMGA), a genome-scale metabolic model of Photobacterium phosphoreum: 4 reactions and 4 genes.

reaction | equation | compartment | EC | gene rule | PMID
Dimethylallyltranstransferase | Dimethylallyl diphosphate + Isopentenyl diphosphate → Geranyl diphosphate + Diphosphate | cytosol | 2.5.1.1 | Photobacterium_phosphoreum_S22_bc18__testmultiplegenomes.RAST.CDS.227 | -
Geranyltranstransferase | Geranyl diphosphate + Isopentenyl diphosphate → Farnesyl diphosphate + Diphosphate | cytosol | 2.5.1.10 | Photobacterium_phosphoreum_S22_bc18__testmultiplegenomes.RAST.CDS.227 | -
Farnesyltranstransferase (Trans, Trans, Cis-Geranylgeranyl Diphosphate-Generating) | Farnesyl diphosphate + Isopentenyl diphosphate → Diphosphate + trans,trans,cis-Geranylgeranyl diphosphate | cytosol | 2.5.1.- | Photobacterium_phosphoreum_S22_bc18__testmultiplegenomes.RAST.CDS.2011 or Photobacterium_phosphoreum_S22_bc18__testmultiplegenomes.RAST.CDS.2010 | -
Octaprenyl pyrophosphate synthase | Farnesyl diphosphate + 5 Isopentenyl diphosphate → all-trans-Octaprenyl diphosphate + 5 Diphosphate | cytosol | 2.5.1.90 | Photobacterium_phosphoreum_S22_bc18__testmultiplegenomes.RAST.CDS.2914 | -

Subsystem: Cholesterol metabolism